Toll Like Receptor TLR6:TLR2 Cascade

Organism: Sus scrofa
Source: Reactome R-SSC-168188; GO: toll-like receptor TLR6:TLR2 signaling pathway (GO:0038124)

Inferred computationally, by protein orthology, from the curated human pathway; names of forms and residue numbers follow that pathway's proteins.

Parent pathway: Toll Like Receptor 2 (TLR2) Cascade
Sub-pathways:
- MyD88:MAL(TIRAP) cascade initiated on plasma membrane

Evidence (PubMed): 14977973

Members (sub-pathways included) (76): A0A5G2QZC6, A0A8W4FET6, ALPK1, APP, ATF1, ATF2, CASP8, CHUK, CREB1, DUSP3, DUSP4, DUSP6, DUSP7, ECSIT, FOS, HMGB1, IKBKB, IKBKG, IRAK1, IRAK2, JUN, LRRC14, MAP2K3, MAP2K4, MAP2K6, MAP3K1, MAP3K7, MAP3K8, MAPK1, MAPK10, MAPK11, MAPK14, MAPK3, MAPK7, MAPK8, MAPK9, MAPKAPK2, MAPKAPK3, N4BP1, NFKB1, NFKB2, NFKBIA, NFKBIB, NKIRAS1, NKIRAS2, NLRC5, PELI1, PELI2, PELI3, PPP2CA, PPP2CB, PPP2R1A, PPP2R1B, PPP2R5D, RELA, RIPK2, RPS27A, RPS6KA1, RPS6KA2, RPS6KA5, S100A12, S100B, TAB1, TAB2, TAB3, TIFA, TIRAP, TNIP2, TRAF2, TRAF6, UBA52, UBC, UBE2V1, USP14, USP18, VRK3